Pathway: Tryptophan metabolism - Arthrobacter woluwensis
KEGG pathway aww00380
Organism: Arthrobacter woluwensis (Prokaryotes > Bacteria > Actinomycetota > Arthrobacter)
Derived from the reference map by orthology, which does not show that the pathway is active here.
Only part of this genome's gene assignments is listed here.
Class: Metabolism > Amino acid metabolism

[Reactions]
3-Hydroxy-L-kynurenine => 3-Hydroxyanthranilate. 3-Hydroxy-L-kynurenine + H2O <=> 3-Hydroxyanthranilate + L-Alanine (R02668, EC 3.7.1.3). Catalysed by kynureninase: kynU (G8758_14000).
3-Hydroxyanthranilate => Cinnavalininate. 2 3-Hydroxyanthranilate + 4 Oxygen <=> Cinnavalininate + 2 Superoxide + 2 Hydrogen peroxide + 2 H+ (R02670, EC 1.11.1.21, 1.11.1.6). Catalysed by catalase: G8758_13240; catalase-peroxidase: katG (G8758_10695).
L-Formylkynurenine => Formylanthranilate. L-Formylkynurenine + H2O <=> Formylanthranilate + L-Alanine (R03936, EC 3.7.1.3). Catalysed by kynureninase: kynU.
L-Kynurenine => Anthranilate. L-Kynurenine + H2O <=> Anthranilate + L-Alanine (R00987, EC 3.7.1.3). Catalysed by kynureninase: kynU.
2-Oxoadipate => Glutaryl-CoA. 2-Oxoadipate + CoA + NAD+ <=> Glutaryl-CoA + CO2 + NADH + H+ (R01933, EC 1.2.1.-). Catalysed by dihydrolipoyl dehydrogenase: lpdA (G8758_04080).
Glutaryl-CoA => Crotonoyl-CoA. Glutaryl-CoA + Electron-transferring flavoprotein <=> Crotonoyl-CoA + Reduced electron-transferring flavoprotein + CO2 (R02488, EC 1.3.8.6). Catalysed by glutaryl-CoA dehydrogenase: G8758_03065.
Crotonoyl-CoA => (S)-3-Hydroxybutanoyl-CoA. (S)-3-Hydroxybutanoyl-CoA <=> Crotonoyl-CoA + H2O (R03026, EC 4.2.1.17). Catalysed by enoyl-CoA hydratase: G8758_15755.
Acetoacetyl-CoA => Acetyl-CoA. 2 Acetyl-CoA <=> CoA + Acetoacetyl-CoA (R00238, EC 2.3.1.9). Catalysed by acetyl-CoA C-acetyltransferase: G8758_05900.
